Pathway: Terpenoid backbone biosynthesis - Tetranychus urticae (two-spotted spider mite)
KEGG pathway tut00900
Organism: Tetranychus urticae (two-spotted spider mite) (Eukaryotes > Animals > other Arthropods > Chelicerates)
Projected from a reference pathway through KEGG orthologs, so not all of it need apply to this organism.
Class: Metabolism > Metabolism of terpenoids and polyketides

Terpenoids, also known as isoprenoids, are a large class of natural products consisting of isoprene (C5) units. There are two biosynthetic pathways, the mevalonate pathway and the non-mevalonate pathway or the MEP/DOXP pathway, for the terpenoid building blocks: isopentenyl diphosphate (IPP) and dimethylallyl diphosphate (DMAPP). The action of prenyltransferases then generates higher-order building blocks: geranyl diphosphate (GPP), farsenyl diphosphate (FPP), and geranylgeranyl diphosphate (GGPP), which are the precursors of monoterpenoids (C10), sesquiterpenoids (C15), and diterpenoids (C20), respectively. Condensation of these building blocks gives rise to the precursors of sterols (C30) and carotenoids (C40). The MEP/DOXP pathway is absent in higher animals and fungi, but in green plants the MEP/DOXP and mevalonate pathways co-exist in separate cellular compartments. The MEP/DOXP pathway, operating in the plastids, is responsible for the formation of essential oil monoterpenes and linalyl acetate, some sesquiterpenes, diterpenes, and carotenoids and phytol. The mevalonate pathway, operating in the cytosol, gives rise to triterpenes, sterols, and most sesquiterpenes.

C5 isoprenoid biosynthesis, mevalonate pathway (module M00095, complete in this genome):
(1) Acetyl-CoA <=> Acetoacetyl-CoA. 2 Acetyl-CoA <=> CoA + Acetoacetyl-CoA (R00238, EC 2.3.1.9). Catalysed by acetyl-CoA C-acetyltransferase: 107364529, 107369089.
(2) Acetoacetyl-CoA + Acetyl-CoA => (S)-3-Hydroxy-3-methylglutaryl-CoA. (S)-3-Hydroxy-3-methylglutaryl-CoA + CoA <=> Acetyl-CoA + H2O + Acetoacetyl-CoA (R01978, EC 2.3.3.10). Catalysed by hydroxymethylglutaryl-CoA synthase: Hmgs (107371110).
(3) (S)-3-Hydroxy-3-methylglutaryl-CoA => (R)-Mevalonate. (R)-Mevalonate + CoA + 2 NADP+ <=> (S)-3-Hydroxy-3-methylglutaryl-CoA + 2 NADPH + 2 H+ (R02082, EC 1.1.1.34). Catalysed by hydroxymethylglutaryl-CoA reductase (NADPH): Hmgcr (107360294).
(4) (R)-Mevalonate => (R)-5-Phosphomevalonate. ATP + (R)-Mevalonate <=> ADP + (R)-5-Phosphomevalonate (R02245, EC 2.7.1.36). Catalysed by mevalonate kinase: Mvk (107361157).
(5) (R)-5-Phosphomevalonate => (R)-5-Diphosphomevalonate. ATP + (R)-5-Phosphomevalonate <=> ADP + (R)-5-Diphosphomevalonate (R03245, EC 2.7.4.2). Catalysed by phosphomevalonate kinase: Pmvk (107360002).
(6) (R)-5-Diphosphomevalonate => Isopentenyl diphosphate. ATP + (R)-5-Diphosphomevalonate <=> ADP + Orthophosphate + Isopentenyl diphosphate + CO2 (R01121, EC 4.1.1.33). Catalysed by diphosphomevalonate decarboxylase: Mvd (107368820).
(7) Isopentenyl diphosphate <=> Dimethylallyl diphosphate (R01123, EC 5.3.3.2). Catalysed by isopentenyl-diphosphate Delta-isomerase: Idi (107359805).

C10-C20 isoprenoid biosynthesis, non-plant eukaryotes (module M00367, complete in this genome):
(1) Dimethylallyl diphosphate + Isopentenyl diphosphate => Geranyl diphosphate. Dimethylallyl diphosphate + Isopentenyl diphosphate <=> Diphosphate + Geranyl diphosphate (R01658, EC 2.5.1.1). Catalysed by farnesyl diphosphate synthase: Fpps (107360761); geranylgeranyl diphosphate synthase, type III: qm (107363541).
(2) Geranyl diphosphate + Isopentenyl diphosphate => trans,trans-Farnesyl diphosphate. Geranyl diphosphate + Isopentenyl diphosphate <=> Diphosphate + trans,trans-Farnesyl diphosphate (R02003, EC 2.5.1.10). Catalysed by farnesyl diphosphate synthase: Fpps; geranylgeranyl diphosphate synthase, type III: qm.
(3) trans,trans-Farnesyl diphosphate + Isopentenyl diphosphate => Geranylgeranyl diphosphate. trans,trans-Farnesyl diphosphate + Isopentenyl diphosphate <=> Diphosphate + Geranylgeranyl diphosphate (R02061, EC 2.5.1.29). Catalysed by geranylgeranyl diphosphate synthase, type III: qm.

Further reactions:
* trans,trans-Farnesyl diphosphate => ditrans,polycis-Polyprenyl diphosphate. trans,trans-Farnesyl diphosphate + n Isopentenyl diphosphate <=> ditrans,polycis-Polyprenyl diphosphate + n Diphosphate (R05556, EC 2.5.1.87). Catalysed by ditrans,polycis-polyprenyl diphosphate synthase: Dhdds (107362638); dehydrodolichyl diphosphate syntase complex subunit NUS1: Tango14 (107362134).
* trans,trans-Farnesyl diphosphate => all-trans-Decaprenyl diphosphate. trans,trans-Farnesyl diphosphate + 7 Isopentenyl diphosphate <=> all-trans-Decaprenyl diphosphate + 7 Diphosphate (R09249, EC 2.5.1.91). Catalysed by decaprenyl-diphosphate synthase subunit 1: 107361619; decaprenyl-diphosphate synthase subunit 2: 107369651, 107364865, 107371555.
* trans,trans-Farnesyl diphosphate => S-Farnesyl protein. trans,trans-Farnesyl diphosphate + Protein-cysteine <=> S-Farnesyl protein + Diphosphate (R09844, EC 2.5.1.58). Catalysed by protein farnesyltransferase subunit beta: 107361832; protein farnesyltransferase/geranylgeranyltransferase type-1 subunit alpha: Fnta (107371809).
* S-Farnesyl protein => Protein C-terminal S-farnesyl-L-cysteine. S-Farnesyl protein + H2O <=> Protein C-terminal S-farnesyl-L-cysteine + Peptide (R09845, EC 3.4.24.84). Catalysed by STE24 endopeptidase: 107369484; intramembrane prenyl-peptidase: 107367463, 107364977, 107364978, 107364876.
* Protein C-terminal S-farnesyl-L-cysteine => Protein C-terminal S-farnesyl-L-cysteine methyl ester. S-Adenosyl-L-methionine + Protein C-terminal S-farnesyl-L-cysteine <=> S-Adenosyl-L-homocysteine + Protein C-terminal S-farnesyl-L-cysteine methyl ester (R04496, EC 2.1.1.100). Catalysed by protein-S-isoprenylcysteine O-methyltransferase: Icmt (107363991).

Modules complete in this genome:
* C10-C20 isoprenoid biosynthesis, non-plant eukaryotes (M00367)
* C5 isoprenoid biosynthesis, mevalonate pathway (M00095)
